L-phenylalanine degradation in Pandoraea horticolens

Class: Amino-acid degradation. Proteins placed by automatic annotation (unreviewed entries).

Sub-pathway: acetoacetate and fumarate from L-phenylalanine
Step 1 of 6: phenylalanine 4-monooxygenase (EC 1.14.16.1). Genes: PHO31112_02585 (A0A5E4VEF1)
  (6R)-L-erythro-5,6,7,8-tetrahydrobiopterin + L-phenylalanine + O2 = (4aS,6R)-4a-hydroxy-L-erythro-5,6,7,8-tetrahydrobiopterin + L-tyrosine [RHEA:20273]
Step 4 of 6: homogentisate 1,2-dioxygenase (EC 1.13.11.5). Genes: hmgA (PHO31112_03652, A0A5E4X4S6)
  homogentisate + O2 = 4-maleylacetoacetate + H(+) [RHEA:15449]

Not placed at a step:
Other members. Genes: PHO31112_03653 (A0A5E4X4U9)
